D-alanine biosynthesis in Nostoc piscinale CENA21

Class: Amino-acid biosynthesis. Proteins placed by automatic annotation (unreviewed entries).

Sub-pathway: D-alanine from L-alanine
Step 1 of 1: alanine racemase (EC 5.1.1.1). Genes: ACX27_03865 (A0A0M4SUU3)
  L-alanine = D-alanine [RHEA:20249]
